Organism: Algibacter luteus HNIBRBA226, genome GCF_030344935.1 (Bacteroidota); 1 of 6 orthologous groups of one pathway present.

- RnfG, Na+-translocating ferredoxin:NAD+ oxidoreductase RNF, RnfG subunit (COG4659; EC 7.2.1.2): O5O44_RS06920 (WP_289196289.1, 175 aa)
  2 reduced [2Fe-2S]-[ferredoxin] + Na(+)(in) + NAD(+) + H(+) = 2 oxidized [2Fe-2S]-[ferredoxin] + Na(+)(out) + NADH
Not found in this genome: RnfA (COG4657), RnfB (COG2878), RnfC (COG4656), RnfD (COG4658), RnfE (COG4660)

Pathway or system: Na+-translocating Fd:NADH oxidoreductase.
